KEGG_4-METHYL-5(B-HYDROXYETHYL)-THIAZOLE_MONOPHOSPHATE_BIOSYNTHESIS
Populus trichocarpa, PlantGSEA

4-methyl-5(b-hydroxyethyl)-thiazole monophosphate biosynthesis

Genes (1):
Potri.011G111900
